Cyanoamino acid metabolism - Erysipelotrichaceae bacterium I46
KEGG pathway erb00460
Organism: Erysipelotrichaceae bacterium I46 (Prokaryotes > Bacteria > other Bacillota > unclassified Erysipelotrichaceae)
Projected from a reference pathway through KEGG orthologs, so not all of it need apply to this organism.
Class: Metabolism > Metabolism of other amino acids

Reactions
  L-Aspartate => L-Asparagine. ATP + L-Aspartate + Ammonia <=> AMP + Diphosphate + L-Asparagine (R00483, EC 6.3.1.1). Catalysed by aspartate--ammonia ligase: A4V01_09700.
  L-Asparagine => L-Aspartate. L-Asparagine + H2O <=> L-Aspartate + Ammonia (R00485, EC 3.5.1.1). Catalysed by L-asparaginase: A4V01_08155.
  3-Cyano-L-alanine => gamma-Glutamyl-beta-cyanoalanine. 3-Cyano-L-alanine + L-Glutamate <=> gamma-Glutamyl-beta-cyanoalanine + H2O (R03970, EC 2.3.2.2). Catalysed by gamma-glutamyltranspeptidase / glutathione hydrolase: A4V01_00780.
  3-Aminopropiononitrile => gamma-Glutamyl-beta-aminopropiononitrile. 3-Aminopropiononitrile + L-Glutamate <=> gamma-Glutamyl-beta-aminopropiononitrile + H2O (R03971, EC 2.3.2.2). Catalysed by gamma-glutamyltranspeptidase / glutathione hydrolase: A4V01_00780.
  Glycine <=> L-Serine. 5,10-Methylenetetrahydrofolate + Glycine + H2O <=> Tetrahydrofolate + L-Serine (R00945, EC 2.1.2.1). Catalysed by glycine hydroxymethyltransferase: glyA (A4V01_02945).
